Multi-process regulation > pyrophosphate homeostasis > cytosolic pyrophosphatase
Triticum aestivum, MapMan bin assignment (PLAZA 5.0)

Identifier: 27.6.1
Parent bin: Multi-process regulation > pyrophosphate homeostasis

Genes assigned to this bin (22):
- LOC123063730 (soluble inorganic pyrophosphatase 4)
- LOC123081041 (soluble inorganic pyrophosphatase 1)
- LOC123063733 (soluble inorganic pyrophosphatase 4)
- LOC123180016 (soluble inorganic pyrophosphatase 4)
- LOC123072881 (soluble inorganic pyrophosphatase 4)
- LOC123187362 (soluble inorganic pyrophosphatase 4-like)
- LOC123145214 (soluble inorganic pyrophosphatase)
- LOC123137918 (soluble inorganic pyrophosphatase)
- LOC123178446 (soluble inorganic pyrophosphatase 3)
- LOC123182154 (soluble inorganic pyrophosphatase)
- LOC123081039 (soluble inorganic pyrophosphatase 4)
- LOC123105264 (soluble inorganic pyrophosphatase 4)
- LOC123072879 (soluble inorganic pyrophosphatase 1)
- LOC101290593 (soluble inorganic pyrophosphatase)
- LOC123057557 (soluble inorganic pyrophosphatase)
- LOC123068562 (soluble inorganic pyrophosphatase)
- LOC123055336 (soluble inorganic pyrophosphatase)
- LOC123173199 (soluble inorganic pyrophosphatase 1)
- TraesCS2A03G1328200
- LOC123096460 (soluble inorganic pyrophosphatase 1)
- LOC123134818 (soluble inorganic pyrophosphatase)
- LOC123047531 (soluble inorganic pyrophosphatase)
